Fatty acid biosynthesis in Nocardioides cavernae

Class: Lipid metabolism. Proteins placed by automatic annotation (unreviewed entries).

Member: beta-ketoacyl-[acyl-carrier-protein] synthase III (EC 2.3.1.180). Genes: fabH (F4692_001600, A0A7Y9H1Z5), fabH (F4692_004139, A0A7Y9KTS7)
  malonyl-[ACP] + acetyl-CoA + H(+) = 3-oxobutanoyl-[ACP] + CO2 + CoA [RHEA:12080]
Member: beta-ketoacyl-[acyl-carrier-protein] synthase I (EC 2.3.1.41); beta-ketoacyl-[acyl-carrier-protein] synthase II (EC 2.3.1.179). Genes: F4692_004141 (A0A7Y9H768)
  a fatty acyl-[ACP] + malonyl-[ACP] + H(+) = a 3-oxoacyl-[ACP] + holo-[ACP] + CO2 [RHEA:22836]
  (9Z)-hexadecenoyl-[ACP] + malonyl-[ACP] + H(+) = 3-oxo-(11Z)-octadecenoyl-[ACP] + holo-[ACP] + CO2 [RHEA:55040]
Other members. Genes: acpP (F4692_004140, A0A7Y9H6T6)
